Mindy1
Organism: Rattus norvegicus (translated from human by orthology)
Evidence: text mining, prediction, high-throughput screens or automatic expansion of pathway diagrams; not curated as such by hand
Identifier: Q5BJQ2
Protein name: Ubiquitin carboxyl-terminal hydrolase MINDY-1

Text-mined or predicted regulation:
Esr1 regulates transcription of Mindy1 [HTRIdb, PAZAR, DoRothEA confidence D; PMID 18414489]
Transcription factors without a cited paper, each regulates transcription of Mindy1: A0A8I5ZMQ8, E2f4, Ets1, Foxa1, Mitf, Spi1 [PAZAR, DoRothEA confidence D]; Arid2, Foxj2, Irf9, Zfp318 [ReMap, DoRothEA confidence D]; Gtf2b [ENCODE-proximal]